Pathway: Alanine, aspartate and glutamate metabolism - Halomonas profundus
KEGG pathway hpro00250
Organism: Halomonas profundus (Prokaryotes > Bacteria > other Gammaproteobacteria > Halomonas)
Projected from a reference pathway through KEGG orthologs, so not all of it need apply to this organism.
Class: Metabolism > Amino acid metabolism

GABA (gamma-Aminobutyrate) shunt (module M00027, partly present)
Step 1: L-Glutamate => 4-Aminobutanoate. Reaction R00261. No gene is listed for this step.
Step 2: 4-Aminobutanoate <=> Succinate semialdehyde. 4-Aminobutanoate + 2-Oxoglutarate <=> Succinate semialdehyde + L-Glutamate (R01648, EC 2.6.1.19). Catalysed by 4-aminobutyrate aminotransferase / (S)-3-amino-2-methylpropionate transaminase / 5-aminovalerate transaminase: gabT (LMS44_03395), gabT (LMS44_20035).
Step 3: Succinate semialdehyde => Succinate. Succinate semialdehyde + NAD+ + H2O <=> Succinate + NADH + H+ (R00713, EC 1.2.1.16). Catalysed by succinate-semialdehyde dehydrogenase / glutarate-semialdehyde dehydrogenase: LMS44_10090, LMS44_16345, LMS44_20040, LMS44_21750. Alternatively: Succinate semialdehyde + NADP+ + H2O <=> Succinate + NADPH + H+ (R00714, EC 1.2.1.16, 1.2.1.79). Catalysed by succinate-semialdehyde dehydrogenase / glutarate-semialdehyde dehydrogenase: LMS44_10090, LMS44_16345, LMS44_20040, LMS44_21750.

Further reactions
* L-Glutamate <=> Ammonia + 2-Oxoglutarate. L-Glutamate + NAD+ + H2O <=> 2-Oxoglutarate + Ammonia + NADH + H+ (R00243, EC 1.4.1.2). Catalysed by glutamate dehydrogenase: LMS44_06685.
* L-Glutamate <=> Ammonia + 2-Oxoglutarate. L-Glutamate + NADP+ + H2O <=> 2-Oxoglutarate + Ammonia + NADPH + H+ (R00248, EC 1.4.1.13, 1.4.1.4). Catalysed by glutamate dehydrogenase (NADP+): gdhA (LMS44_21120); glutamate synthase (NADPH) large chain: gltB (LMS44_03480); glutamate synthase (NADPH) small chain: LMS44_03485.
* L-Glutamine + 2-Oxoglutarate => L-Glutamate. 2 L-Glutamate + NADP+ <=> L-Glutamine + 2-Oxoglutarate + NADPH + H+ (R00114, EC 1.4.1.13). Catalysed by glutamate synthase (NADPH) large chain: gltB; glutamate synthase (NADPH) small chain: LMS44_03485.
* L-Glutamate => L-Glutamine. ATP + L-Glutamate + Ammonia <=> ADP + Orthophosphate + L-Glutamine (R00253, EC 6.3.1.2). Catalysed by glutamine synthetase: glnA (LMS44_01235), LMS44_20090.
* L-Glutamine => Ammonia + L-Glutamate. L-Glutamine + H2O <=> L-Glutamate + Ammonia (R00256, EC 3.5.1.2, 6.3.5.5). Catalysed by glutaminase: LMS44_13160; carbamoyl-phosphate synthase large subunit: carB (LMS44_01740); carbamoyl-phosphate synthase small subunit: carA (LMS44_01735).
* L-Glutamine => Carbamoyl phosphate. 2 ATP + L-Glutamine + HCO3- + H2O <=> 2 ADP + Orthophosphate + L-Glutamate + Carbamoyl phosphate (R00575, EC 6.3.5.5). Catalysed by carbamoyl-phosphate synthase large subunit: carB; carbamoyl-phosphate synthase small subunit: carA.
* 2-Oxoglutaramate => 2-Oxoglutarate. 2-Oxoglutaramate + H2O <=> 2-Oxoglutarate + Ammonia (R00269, EC 3.5.1.3). Catalysed by omega-amidase: LMS44_11870.
* L-Glutamine => D-Glucosamine 6-phosphate. L-Glutamine + D-Fructose 6-phosphate <=> L-Glutamate + D-Glucosamine 6-phosphate (R00768, EC 2.6.1.16). Catalysed by glutamine---fructose-6-phosphate transaminase (isomerizing): glmS (LMS44_07600), glmS (LMS44_23720).
* L-Glutamine => 5-Phosphoribosylamine. 5-Phosphoribosylamine + Diphosphate + L-Glutamate <=> L-Glutamine + 5-Phospho-alpha-D-ribose 1-diphosphate + H2O (R01072, EC 2.4.2.14). Catalysed by amidophosphoribosyltransferase: purF (LMS44_12610).
* (S)-1-Pyrroline-5-carboxylate <=> L-Glutamate. (S)-1-Pyrroline-5-carboxylate + NAD+ + 2 H2O <=> L-Glutamate + NADH + H+ (R00707, EC 1.2.1.88). Catalysed by RHH-type transcriptional regulator, proline utilization regulon repressor / proline dehydrogenase / delta 1-pyrroline-5-carboxylate dehydrogenase: putA (LMS44_13890), putA (LMS44_13900).
* (S)-1-Pyrroline-5-carboxylate <=> L-Glutamate. (S)-1-Pyrroline-5-carboxylate + NADP+ + 2 H2O <=> L-Glutamate + NADPH + H+ (R00708, EC 1.2.1.88). Catalysed by RHH-type transcriptional regulator, proline utilization regulon repressor / proline dehydrogenase / delta 1-pyrroline-5-carboxylate dehydrogenase: putA.
* L-Alanine <=> Pyruvate. L-Alanine + 2-Oxoglutarate <=> Pyruvate + L-Glutamate (R00258, EC 2.6.1.2). Catalysed by alanine-synthesizing transaminase: LMS44_06735.
* Pyruvate => L-Alanine. L-Alanine + NAD+ + H2O <=> Pyruvate + Ammonia + NADH + H+ (R00396, EC 1.4.1.1). Catalysed by alanine dehydrogenase: ald (LMS44_02320).
* 2-Oxosuccinamate => Oxaloacetate. 2-Oxosuccinamate + H2O <=> Oxaloacetate + Ammonia (R00348, EC 3.5.1.3). Catalysed by omega-amidase: LMS44_11870.
* L-Aspartate <=> Oxaloacetate. L-Aspartate + 2-Oxoglutarate <=> Oxaloacetate + L-Glutamate (R00355, EC 2.6.1.1). Catalysed by aspartate aminotransferase: LMS44_12575.
* L-Aspartate => Oxaloacetate. L-Aspartate + H2O + Oxygen <=> Oxaloacetate + Ammonia + Hydrogen peroxide (R00357, EC 1.4.3.16). Catalysed by L-aspartate oxidase: nadB (LMS44_14390).
* L-Asparagine => L-Aspartate. L-Asparagine + H2O <=> L-Aspartate + Ammonia (R00485, EC 3.5.1.1). Catalysed by L-asparaginase: LMS44_12315, LMS44_16985, LMS44_20350.
* L-Aspartate => N6-(1,2-Dicarboxyethyl)-AMP. GTP + IMP + L-Aspartate <=> GDP + Orthophosphate + N6-(1,2-Dicarboxyethyl)-AMP (R01135, EC 6.3.4.4). Catalysed by adenylosuccinate synthase: LMS44_08460.
* N6-(1,2-Dicarboxyethyl)-AMP => Fumarate. N6-(1,2-Dicarboxyethyl)-AMP <=> Fumarate + AMP (R01083, EC 4.3.2.2). Catalysed by adenylosuccinate lyase: purB (LMS44_06600).
* L-Aspartate => N-Carbamoyl-L-aspartate. Carbamoyl phosphate + L-Aspartate <=> Orthophosphate + N-Carbamoyl-L-aspartate (R01397, EC 2.1.3.2). Catalysed by aspartate carbamoyltransferase catalytic subunit: LMS44_00210.
* L-Aspartate => N-(L-Arginino)succinate. ATP + L-Citrulline + L-Aspartate <=> AMP + Diphosphate + N-(L-Arginino)succinate (R01954, EC 6.3.4.5). Catalysed by argininosuccinate synthase: LMS44_10150.
* N-(L-Arginino)succinate => Fumarate. N-(L-Arginino)succinate <=> Fumarate + L-Arginine (R01086, EC 4.3.2.1). Catalysed by argininosuccinate lyase: argH (LMS44_22795).
